Organism: Candidatus Thermokryptus mobilis. Proteins placed by automatic annotation (unreviewed entries).

Sub-pathway: 1-deoxy-D-xylulose 5-phosphate from D-glyceraldehyde 3-phosphate and pyruvate
Step 1 of 1: 1-deoxy-D-xylulose-5-phosphate synthase (EC 2.2.1.7). Genes: dxs (JGI1_00416, A0A0S4MSU5)
  D-glyceraldehyde 3-phosphate + pyruvate + H(+) = 1-deoxy-D-xylulose 5-phosphate + CO2 [RHEA:12605]

Pathway: 1-deoxy-D-xylulose 5-phosphate biosynthesis (metabolic intermediate biosynthesis) in Candidatus Thermokryptus mobilis.
